D-alanine biosynthesis in Chlorobaculum thiosulfatiphilum

Class: Amino-acid biosynthesis. Proteins placed by automatic annotation (unreviewed entries).

Sub-pathway: D-alanine from L-alanine
Step 1 of 1: alanine racemase (EC 5.1.1.1). Genes: alr (FGF66_08530, A0A5C4S4T7)
  L-alanine = D-alanine [RHEA:20249]
